Organism: Enterococcus columbae DSM 7374 = ATCC 51263. Proteins placed by automatic annotation (unreviewed entries).

Sub-pathway: 4-methyl-5-(2-phosphoethyl)-thiazole from 5-(2-hydroxyethyl)-4-methylthiazole
Step 1 of 1: hydroxyethylthiazole kinase (EC 2.7.1.50). Genes: thiM (I568_00019, S1NPT1)
  5-(2-hydroxyethyl)-4-methylthiazole + ATP = 4-methyl-5-(2-phosphooxyethyl)-thiazole + ADP + H(+) [RHEA:24212]

Sub-pathway: thiamine phosphate from 4-amino-2-methyl-5-diphosphomethylpyrimidine and 4-methyl-5-(2-phosphoethyl)-thiazole
Step 1 of 1: thiamine phosphate synthase (EC 2.5.1.3). Genes: thiE (I568_00020, S1P3R3)
  4-methyl-5-(2-phosphooxyethyl)-thiazole + 4-amino-2-methyl-5-(diphosphooxymethyl)pyrimidine + H(+) = thiamine phosphate + diphosphate [RHEA:22328]
  2-(2-carboxy-4-methylthiazol-5-yl)ethyl phosphate + 4-amino-2-methyl-5-(diphosphooxymethyl)pyrimidine + 2 H(+) = thiamine phosphate + CO2 + diphosphate [RHEA:47848]
  2-[(2R,5Z)-2-carboxy-4-methylthiazol-5(2H)-ylidene]ethyl phosphate + 4-amino-2-methyl-5-(diphosphooxymethyl)pyrimidine + 2 H(+) = thiamine phosphate + CO2 + diphosphate [RHEA:47844]

Not placed at a step:
Member: tRNA uracil 4-sulfurtransferase (EC 2.8.1.4). Genes: thiI (I568_00607, S0KXM0)
  [ThiI sulfur-carrier protein]-S-sulfanyl-L-cysteine + a uridine in tRNA + 2 reduced [2Fe-2S]-[ferredoxin] + ATP + H(+) = [ThiI sulfur-carrier protein]-L-cysteine + a 4-thiouridine in tRNA + 2 oxidized [2Fe-2S]-[ferredoxin] + AMP + diphosphate [RHEA:24176]
  [ThiS sulfur-carrier protein]-C-terminal Gly-Gly-AMP + S-sulfanyl-L-cysteinyl-[cysteine desulfurase] + AH2 = [ThiS sulfur-carrier protein]-C-terminal-Gly-aminoethanethioate + L-cysteinyl-[cysteine desulfurase] + A + AMP + 2 H(+) [RHEA:43340]

Pathway: thiamine diphosphate biosynthesis (cofactor biosynthesis) in Enterococcus columbae DSM 7374 = ATCC 51263.
